EMBL GEMs Nocardia niigatensis NBRC 100131: Pentose phosphate pathway
Organism: Nocardia niigatensis NBRC 100131
8 reactions and 8 genes.
The model file names no subsystems; reactions are grouped by the subsystem or pathway that their identifiers have in BiGG, VMH, KEGG or MetaCyc, so a group may be only a fragment of its pathway.

- D-Glucose 6-phosphate + Nicotinamide adenine dinucleotide phosphate <=> 6-phospho-D-glucono-1,5-lactone + H+ + Nicotinamide adenine dinucleotide phosphate - reduced in the cytosol. Glucose 6-phosphate dehydrogenase (EC 1.1.1.49), encoded by WP_085996726.1.
- 6-phospho-D-glucono-1,5-lactone + H2O => 6-Phospho-D-gluconate + H+ in the cytosol. 6-phosphogluconolactonase (EC 3.1.1.31), encoded by WP_040858397.1.
- 6-Phospho-D-gluconate + Nicotinamide adenine dinucleotide phosphate => CO2 + Nicotinamide adenine dinucleotide phosphate - reduced + D-Ribulose 5-phosphate in the cytosol. Phosphogluconate dehydrogenase (EC 1.1.1.44), encoded by WP_040862381.1.
- D-Ribulose 5-phosphate <=> D-Xylulose 5-phosphate in the cytosol. Ribulose 5-phosphate 3-epimerase (EC 5.1.3.1), encoded by WP_040858483.1.
- Alpha-D-Ribose 5-phosphate + D-Xylulose 5-phosphate <=> Glyceraldehyde 3-phosphate + Sedoheptulose 7-phosphate in the cytosol. Transketolase (EC 2.2.1.1), encoded by WP_040858384.1.
- Glyceraldehyde 3-phosphate + Sedoheptulose 7-phosphate <=> D-Erythrose 4-phosphate + D-Fructose 6-phosphate in the cytosol. Transaldolase (EC 2.2.1.2), encoded by WP_040858386.1.
- D-Erythrose 4-phosphate + D-Xylulose 5-phosphate <=> D-Fructose 6-phosphate + Glyceraldehyde 3-phosphate in the cytosol. Transketolase (EC 2.2.1.1), encoded by WP_040858384.1.
- Alpha-D-Ribose 5-phosphate <=> D-Ribulose 5-phosphate in the cytosol. Ribose-5-phosphate isomerase (EC 5.3.1.6), encoded by WP_040859088.1 or WP_040860227.1.